L-phenylalanine biosynthesis in Muricomes intestini

Class: Amino-acid biosynthesis. Proteins placed by automatic annotation (unreviewed entries).

Sub-pathway: phenylpyruvate from prephenate
Step 1 of 1: prephenate dehydratase (EC 4.2.1.51); chorismate mutase (EC 5.4.99.5). Genes: EDD59_10748 (A0A4R3K9S6)
  prephenate + H(+) = 3-phenylpyruvate + CO2 + H2O [RHEA:21648]
  chorismate = prephenate [RHEA:13897]
